One subsystem of 293424.9 (emmamglass/bacterialvaginosis_interactions), a genome-scale metabolic model of uncultured Gardnerella sp.: 19 reactions and 1 gene.
The model file names no subsystems; reactions are grouped by the subsystem or pathway that their identifiers have in BiGG, VMH, KEGG or MetaCyc, so a group may be only a fragment of its pathway.
Gene identifiers with a prefix, such as abs:AZOBR_p1130155, appear to be sequence matches in KEGG and can belong to other species.

1. glutathione-S-transferase, EC 2.5.1.18
   2,3-Epoxyaflatoxin B1 + GSH ⇌ Aflatoxin B1exo-8,9-epoxide-GSH  (cytosol)
   Genes: abs:AZOBR_p1130155

2. 1,1-Dichloroethylene-Epoxide:Glutathione S-(Chloroepoxyethyl)Transferase [2-(S-Glutathionyl)Acetyl-Chloride-Forming], EC 2.5.1.18
   2,2-Dichlorooxirane + GSH ⇌ 2-(S-Glutathionyl)acetyl chloride + H+ + Cl-  (cytosol)
   Genes: abs:AZOBR_p1130155

3. Trichloroethene:Glutathione S-(1,2-Dichlorovinyl)Transferase, EC 2.5.1.18
   TCE + GSH ⇌ DCVG + H+ + Cl-  (cytosol)
   Genes: abs:AZOBR_p1130155

4. 2-(S-Glutathionyl)Acetyl-Chloride:Glutathione 2-(S-Glutathionyl)Acetyltransferase, EC 2.5.1.18
   GSH + 2-(S-Glutathionyl)acetyl chloride ⇌ 2-(S-Glutathionyl)acetyl glutathione + H+ + Cl-  (cytosol)
   Genes: abs:AZOBR_p1130155

5. Chloroacetyl-Chloride:Glutathione S-Chloroacetyltransferase, EC 2.5.1.18
   Chloroacetyl chloride + GSH ⇌ S-(2-Chloroacetyl)glutathione + H+ + Cl-  (cytosol)
   Genes: abs:AZOBR_p1130155

6. 1-Nitro-5-Hydroxy-6-Glutathionyl-5,6-Dihydronaphthalene Glutathione-Lyase (Epoxide-Forming), EC 2.5.1.18
   1-Nitronaphthalene-5,6-oxide + GSH ⇌ 1-Nitro-5-hydroxy-6-glutathionyl-5,6-dihydronaphthalene  (cytosol)
   Genes: abs:AZOBR_p1130155

7. 1-Nitro-7-Hydroxy-8-Glutathionyl-7,8-Dihydronaphthalene Glutathione-Lyase (Epoxide-Forming), EC 2.5.1.18
   1-Nitronaphthalene-7,8-oxide + GSH ⇌ 1-Nitro-7-hydroxy-8-glutathionyl-7,8-dihydronaphthalene  (cytosol)
   Genes: abs:AZOBR_p1130155

8. 2,3-Dihydro-2-S-Glutathionyl-3-Hydroxy Bromobenzene Glutathione-Lyase (Epoxide-Forming), EC 2.5.1.18
   Bromobenzene-2,3-oxide + GSH ⇌ 2,3-Dihydro-2-S-glutathionyl-3-hydroxy bromobenzene  (cytosol)
   Genes: abs:AZOBR_p1130155

9. 7,8-dihydro-7-hydroxy-8-S-glutathionyl-benzo[a]pyrene hydrolase, EC 2.5.1.18
   Benzo[a]pyrene-cis-7,8-dihydrodiol + GSH ⇌ 7,8-Dihydro-7-hydroxy-8-S-glutathionyl-benzo[a]pyrene + H2O  (cytosol)
   Genes: abs:AZOBR_p1130155

10. (1S)-Hydroxy-(2S)-Glutathionyl-1,2-Dihydronaphthalene Glutathione-Lyase (Epoxide-Forming), EC 2.5.1.18
   (1S,2R)-Naphthalene epoxide + GSH ⇌ (1S)-Hydroxy-(2S)-glutathionyl-1,2-dihydronaphthalene  (cytosol)
   Genes: abs:AZOBR_p1130155

11. S-(2,2-Dichloro-1-Hydroxy)Ethyl-Glutathione 2,2-Dichloroacetaldehyde-Lyase (Glutathione-Forming), EC 2.5.1.18
   2,2-Dichloroacetaldehyde + GSH ⇌ S-(2,2-Dichloro-1-hydroxy)ethyl glutathione  (cytosol)
   Genes: abs:AZOBR_p1130155

12. 4,5-Dihydro-4-Hydroxy-5-S-Glutathionyl-Benzo[A]Pyrene Glutathione-Lyase (Epoxide-Forming), EC 2.5.1.18
   Benzo[a]pyrene-4,5-oxide + GSH ⇌ 4,5-Dihydro-4-hydroxy-5-S-glutathionyl-benzo[a]pyrene  (cytosol)
   Genes: abs:AZOBR_p1130155

13. 2-Bromoacetaldehyde:Glutathione S-(Formylmethyl)Transferase, EC 2.5.1.18
   2-Bromoacetaldehyde + GSH ⇌ HBr + S-(Formylmethyl)glutathione + H+  (cytosol)
   Genes: abs:AZOBR_p1130155

14. 1,2-Dibromoethane:Glutathione Ethylenetransferase, EC 2.5.1.18
   1,2-Dibromoethane + GSH ⇌ Glutathione episulfonium ion + H+ + 2 HBr  (cytosol)
   Genes: abs:AZOBR_p1130155

15. (1R)-Glutathionyl-(2R)-Hydroxy-1,2-Dihydronaphthalene Glutathione-Lyase (Epoxide-Forming), EC 2.5.1.18
   GSH + (1S,2R)-Naphthalene epoxide ⇌ (1R)-Glutathionyl-(2R)-hydroxy-1,2-dihydronaphthalene  (cytosol)
   Genes: abs:AZOBR_p1130155

16. 3,4-Dihydro-3-Hydroxy-4-S-Glutathionyl Bromobenzene Glutathione-Lyase (Epoxide-Forming), EC 2.5.1.18
   Bromobenzene-3,4-oxide + GSH ⇌ 3,4-Dihydro-3-hydroxy-4-S-glutathionyl bromobenzene  (cytosol)
   Genes: abs:AZOBR_p1130155

17. 1-Nitro-5-Glutathionyl-6-Hydroxy-5,6-Dihydronaphthalene Glutathione-Lyase (Epoxide-Forming), EC 2.5.1.18
   GSH + 1-Nitronaphthalene-5,6-oxide ⇌ 1-Nitro-5-glutathionyl-6-hydroxy-5,6-dihydronaphthalene  (cytosol)
   Genes: abs:AZOBR_p1130155

18. (1R)-Hydroxy-(2R)-Glutathionyl-1,2-Dihydronaphthalene Glutathione-Lyase (Epoxide-Forming), EC 2.5.1.18
   (1R,2S)-Naphthalene epoxide + GSH ⇌ (1R)-Hydroxy-(2R)-glutathionyl-1,2-dihydronaphthalene  (cytosol)
   Genes: abs:AZOBR_p1130155

19. 1-Nitro-7-Glutathionyl-8-Hydroxy-7,8-Dihydronaphthalene Glutathione-Lyase (Epoxide-Forming), EC 2.5.1.18
   GSH + 1-Nitronaphthalene-7,8-oxide ⇌ 1-Nitro-7-glutathionyl-8-hydroxy-7,8-dihydronaphthalene  (cytosol)
   Genes: abs:AZOBR_p1130155

Subsystem: Metabolism of xenobiotics by cytochrome P450